Phytohormone action > cytokinin > conjugation and degradation > cytokinin dehydrogenase (CKX)
Zea mays, MapMan bin assignment (MapMan store resource 537)

Identifier: 11.4.3.2
Parent bin: Phytohormone action > cytokinin > conjugation and degradation

Genes assigned to this bin (13):
LOC542507, LOC100526749, LOC103654801, LOC100526752, LOC542585, LOC542056, LOC103641859, LOC100272805, LOC100526753, LOC100526747, LOC100526750, LOC103640050, LOC100280446
